2-deoxy-D-ribose 1-phosphate degradation in Paenilisteria rustica

Class: Carbohydrate degradation. Proteins placed by automatic annotation (unreviewed entries).

Sub-pathway: D-glyceraldehyde 3-phosphate and acetaldehyde from 2-deoxy-alpha-D-ribose 1-phosphate
Step 2 of 2: deoxyribose-phosphate aldolase (EC 4.1.2.4). Genes: deoC (HPK16_14555, A0A7W1YHB1)
  2-deoxy-D-ribose 5-phosphate = D-glyceraldehyde 3-phosphate + acetaldehyde [RHEA:12821]
